S-adenosyl-L-methionine biosynthesis in Sphaerisporangium album

Class: Amino-acid biosynthesis. Proteins placed by automatic annotation (unreviewed entries).

Other members. Genes: DQ384_40190 (A0A367EDF8)
